Organism: Staphylococcus argenteus. Proteins placed by automatic annotation (unreviewed entries).

Sub-pathway: L-glutamate from L-proline
Step 1 of 2: proline dehydrogenase (EC 1.5.5.2). Genes: BN1326_90003 (A0A7U7JVF1)
  L-proline + a quinone = (S)-1-pyrroline-5-carboxylate + a quinol + H(+) [RHEA:23784]
Step 2 of 2: L-glutamate gamma-semialdehyde dehydrogenase (EC 1.2.1.88). Genes: putC (BN1326_150064, A0A7U7JRK2)
  L-glutamate 5-semialdehyde + NAD(+) + H2O = L-glutamate + NADH + 2 H(+) [RHEA:30235]

Pathway: L-proline degradation into L-glutamate (amino-acid degradation) in Staphylococcus argenteus.
